Cell cycle organisation > organelle division > plastid division > FtsZ ring placement > assembly factor (ARC3)
Asparagus officinalis, MapMan bin assignment (PLAZA 5.0)

Identifier: 13.6.1.2.4
Parent bin: Cell cycle organisation > organelle division > plastid division > FtsZ ring placement

Genes assigned to this bin (1):
- evm.TU.AsparagusV1_Unassigned.657.V1.1
